Vancomycin resistance - Candidatus Methylopumilus planktonicus
KEGG pathway mbat01502
Organism: Candidatus Methylopumilus planktonicus (Prokaryotes > Bacteria > Betaproteobacteria > Methylopumilus)
The steps and any description are KEGG's general ones. This genome's genes are matched to them by orthology.
Class: Human Diseases > Drug resistance: antimicrobial

[Genes]
- ddlB (BN1208_1169): D-alanine:D-alanine ligase [K01921; EC 6.3.2.4]
- alr (BN1208_0752): Alanine racemase [K01775; EC 5.1.1.1]
- BN1208_1176: UDP-N-acetylmuramoyl-tripeptide--D-alanyl-D-alanine ligase [K01929; EC 6.3.2.10]
- mraY (BN1208_1175): phospho-N-acetylmuramoyl-pentapeptide transferase [K01000; EC 2.7.8.13]
- murG (BN1208_1172): N-acetylglucosaminyl transferase [K02563; EC 2.4.1.227]
